UMP biosynthesis via de novo pathway in Prolixibacter bellariivorans

Class: Pyrimidine metabolism. Proteins placed by automatic annotation (unreviewed entries).

Sub-pathway: (S)-dihydroorotate from bicarbonate
Step 1 of 3: carbamoyl-phosphate synthase (glutamine-hydrolyzing) (EC 6.3.5.5); glutaminase (EC 3.5.1.2). Genes: carA (PbJCM13498_09780, A0A5M4AW08)
  hydrogencarbonate + L-glutamine + 2 ATP + H2O = carbamoyl phosphate + L-glutamate + 2 ADP + phosphate + 2 H(+) [RHEA:18633]
  L-glutamine + H2O = L-glutamate + NH4(+) [RHEA:15889]
Step 2 of 3: aspartate carbamoyltransferase (EC 2.1.3.2). Genes: pyrB (PbJCM13498_29480, A0A5M4B1R2)
  carbamoyl phosphate + L-aspartate = N-carbamoyl-L-aspartate + phosphate + H(+) [RHEA:20013]

Sub-pathway: UMP from orotate
Step 1 of 2: orotate phosphoribosyltransferase (EC 2.4.2.10). Genes: pyrE (PbJCM13498_09950, A0A5M4AW26)
  orotidine 5'-phosphate + diphosphate = orotate + 5-phospho-alpha-D-ribose 1-diphosphate [RHEA:10380]
Step 2 of 2: orotidine-5'-phosphate decarboxylase (EC 4.1.1.23). Genes: pyrF (PbJCM13498_11640, A0A5M4AXF7)
  orotidine 5'-phosphate + H(+) = UMP + CO2 [RHEA:11596]

Not placed at a step:
Member. Genes: pyrD (PbJCM13498_36630, A0A5M4B3S9)
  (S)-dihydroorotate + A = orotate + AH2 [RHEA:18073]
Other members. Genes: PbJCM13498_05130 (A0A5M4AUL1), PbJCM13498_05750 (A0A5M4AUT7), PbJCM13498_06210 (A0A5M4AVT5), PbJCM13498_08560 (A0A5M4AWH2), PbJCM13498_28960 (A0A5M4B2L1), pyrK (PbJCM13498_36620, A0A5M4B3Q6)
